# Chromatin organisation > post-translational histone modification > histone lysine methylation > class-I histone methyltransferase activities > PRC2 histone methylation complex > associated protein factors > PRC2-recruiting factor (TRB)

Organism: Quercus lobata
Source: MapMan bin assignment (PLAZA 5.0)

Genes assigned to this bin (1):
- TRB2 (Homeodomain-like/winged-helix DNA-binding family protein)

Identifier: 12.3.3.2.1.2.1
Parent bin: Chromatin organisation > post-translational histone modification > histone lysine methylation > class-I histone methyltransferase activities > PRC2 histone methylation complex > associated protein factors
